Organism: Brassica oleracea
Source: MapMan bin assignment (PLAZA 5.0)

Genes assigned to this bin (2):
- BolC9t55513H
- BolC9t59794H

MapMan bin: Cell cycle organisation > DNA replication > telomere replication > telomerase ribonucleoprotein complex > associated component POT
Identifier: 13.2.5.1.2
Parent bin: Cell cycle organisation > DNA replication > telomere replication > telomerase ribonucleoprotein complex
